Organism: Marchantia polymorpha
Source: MapMan bin assignment (MapMan store resource 538)

Genes assigned to this bin (2):
- mapoly0037s0028
- mapoly0041s0077

MapMan bin: Lipid metabolism > glycerolipid metabolism > phosphatidylglycerol biosynthesis > CDP-diacylglycerol synthase
Identifier: 5.2.7.1
Parent bin: Lipid metabolism > glycerolipid metabolism > phosphatidylglycerol biosynthesis
